Organism: Chenopodium quinoa
Source: MapMan bin assignment (PLAZA 5.0)

Genes assigned to this bin (2):
- LOC110717931 (cytochrome P450 714A1-like)
- LOC110727087 (cytochrome P450 714A1-like)

MapMan bin: Phytohormone action > gibberellin > modification and degradation > gibberellin modification enzyme (ELA)
Identifier: 11.6.3.1
Parent bin: Phytohormone action > gibberellin > modification and degradation
